Pathway: Amino sugar and nucleotide sugar metabolism - Microchaete diplosiphon
KEGG pathway mdp00520
Organism: Microchaete diplosiphon (Prokaryotes > Bacteria > Cyanobacteriota > Microchaete)
Derived from the reference map by orthology, which does not show that the pathway is active here.
Only part of this genome's gene assignments is listed here.
Class: Metabolism > Glycan biosynthesis and metabolism

UDP-MurNAc biosynthesis, Fru-6P => UDP-MurNAc (module M00995, complete in this genome)
Step 1: D-Fructose 6-phosphate => D-Glucosamine 6-phosphate. L-Glutamine + D-Fructose 6-phosphate <=> L-Glutamate + D-Glucosamine 6-phosphate (R00768, EC 2.6.1.16). Catalysed by glutamine---fructose-6-phosphate transaminase (isomerizing): NIES3275_65260.
Step 2: D-Glucosamine 6-phosphate <=> alpha-D-Glucosamine 1-phosphate. alpha-D-Glucosamine 1-phosphate <=> D-Glucosamine 6-phosphate (R02060, EC 5.4.2.10). Catalysed by phosphoglucosamine mutase: NIES3275_07620.
Step 3: alpha-D-Glucosamine 1-phosphate => N-Acetyl-alpha-D-glucosamine 1-phosphate. Acetyl-CoA + alpha-D-Glucosamine 1-phosphate <=> CoA + N-Acetyl-alpha-D-glucosamine 1-phosphate (R05332, EC 2.3.1.157). Catalysed by bifunctional UDP-N-acetylglucosamine pyrophosphorylase / glucosamine-1-phosphate N-acetyltransferase: NIES3275_25040.
Step 4: N-Acetyl-alpha-D-glucosamine 1-phosphate => UDP-N-acetyl-alpha-D-glucosamine. UTP + N-Acetyl-alpha-D-glucosamine 1-phosphate <=> Diphosphate + UDP-N-acetyl-alpha-D-glucosamine (R00416, EC 2.7.7.23). Catalysed by bifunctional UDP-N-acetylglucosamine pyrophosphorylase / glucosamine-1-phosphate N-acetyltransferase: NIES3275_25040.
Step 5: UDP-N-acetyl-alpha-D-glucosamine => UDP-N-acetyl-3-(1-carboxyvinyl)-D-glucosamine. Phosphoenolpyruvate + UDP-N-acetyl-alpha-D-glucosamine <=> UDP-N-acetyl-3-(1-carboxyvinyl)-D-glucosamine + Orthophosphate (R00660, EC 2.5.1.7). Catalysed by UDP-N-acetylglucosamine 1-carboxyvinyltransferase: NIES3275_39800.
Step 6: UDP-N-acetyl-3-(1-carboxyvinyl)-D-glucosamine => UDP-N-acetylmuramate. UDP-N-acetylmuramate + NAD+ <=> UDP-N-acetyl-3-(1-carboxyvinyl)-D-glucosamine + NADH + H+ (R03191, EC 1.3.1.98). Catalysed by UDP-N-acetylmuramate dehydrogenase: NIES3275_27070. Alternatively: UDP-N-acetylmuramate + NADP+ <=> UDP-N-acetyl-3-(1-carboxyvinyl)-D-glucosamine + NADPH + H+ (R03192, EC 1.3.1.98). Catalysed by UDP-N-acetylmuramate dehydrogenase: NIES3275_27070.

UDP-Glc biosynthesis, Glc => UDP-Glc (module M00549, complete in this genome)
Step 1: alpha-D-Glucose => alpha-D-Glucose 6-phosphate. ATP + alpha-D-Glucose <=> ADP + alpha-D-Glucose 6-phosphate (R01786, EC 2.7.1.2). Catalysed by glucokinase: NIES3275_46510; glucokinase: NIES3275_60550. Alternatively: Polyphosphate + alpha-D-Glucose <=> Polyphosphate + alpha-D-Glucose 6-phosphate (R02189, EC 2.7.1.63). Catalysed by polyphosphate glucokinase: NIES3275_07410.
Step 2: alpha-D-Glucose 6-phosphate <=> D-Glucose 1-phosphate. D-Glucose 1-phosphate <=> alpha-D-Glucose 6-phosphate (R00959, EC 5.4.2.2). Catalysed by phosphoglucomutase: NIES3275_21800.
Step 3: D-Glucose 1-phosphate <=> UDP-glucose. Reaction R00289.

GDP-D-Rha4N biosynthesis, Fru-6P => GDP-D-Rha4N (module M01006, complete in this genome)
Step 1: D-Fructose 6-phosphate <=> D-Mannose 6-phosphate. D-Mannose 6-phosphate <=> D-Fructose 6-phosphate (R00772, EC 5.3.1.8). Catalysed by mannose-6-phosphate isomerase: NIES3275_03140, NIES3275_38080.
Step 2: D-Mannose 6-phosphate <=> D-Mannose 1-phosphate (R01818, EC 5.4.2.8). Catalysed by mannose-1-phosphate guanylyltransferase / phosphomannomutase: NIES3275_53380.
Step 3: D-Mannose 1-phosphate <=> GDP-mannose. GTP + D-Mannose 1-phosphate <=> Diphosphate + GDP-mannose (R00885, EC 2.7.7.13). Catalysed by mannose-1-phosphate guanylyltransferase: NIES3275_63880; mannose-1-phosphate guanylyltransferase: NIES3275_67430; mannose-1-phosphate guanylyltransferase / phosphomannomutase: NIES3275_53380.
Step 4: GDP-mannose => GDP-4-dehydro-6-deoxy-D-mannose. GDP-mannose <=> GDP-4-dehydro-6-deoxy-D-mannose + H2O (R00888, EC 4.2.1.47). Catalysed by GDPmannose 4,6-dehydratase: NIES3275_40510, NIES3275_49860, NIES3275_59120.
Step 5: GDP-4-dehydro-6-deoxy-D-mannose => GDP-4-amino-4,6-dideoxy-alpha-D-mannose. GDP-4-amino-4,6-dideoxy-alpha-D-mannose + 2-Oxoglutarate <=> GDP-4-dehydro-6-deoxy-D-mannose + L-Glutamate (R10460, EC 2.6.1.102). Catalysed by perosamine synthetase: NIES3275_05490.

UDP-Galf biosynthesis, UDP-Glc => UDP-Galf (module M01004, complete in this genome)
Step 1: UDP-glucose <=> UDP-alpha-D-galactose (R00291, EC 5.1.3.2). Catalysed by UDP-glucose 4-epimerase: NIES3275_06190, NIES3275_36240.
Step 2: UDP-alpha-D-galactose <=> UDP-alpha-D-galactofuranose (R00505, EC 5.4.99.9). Catalysed by UDP-galactopyranose mutase: NIES3275_39680.

UDP-Xyl/L-Ara biosynthesis, UDP-Glc => UDP-Xyl => UDP-L-Ala (module M00997, partly present)
Step 1: UDP-glucose => UDP-glucuronate. UDP-glucose + H2O + 2 NAD+ <=> UDP-glucuronate + 2 NADH + 2 H+ (R00286, EC 1.1.1.22). Catalysed by UDPglucose 6-dehydrogenase: NIES3275_60450.
Step 2: UDP-glucuronate => UDP-D-xylose. UDP-glucuronate <=> UDP-D-xylose + CO2 (R01384, EC 4.1.1.35). Catalysed by UDP-glucuronate decarboxylase: NIES3275_60440.
Step 3: UDP-D-xylose <=> UDP-L-arabinose. Reaction R01473.

Further reactions
* 1,6-Anhydro-N-acetyl-beta-muramate => N-Acetylmuramic acid 6-phosphate. ATP + 1,6-Anhydro-N-acetyl-beta-muramate + H2O <=> ADP + N-Acetylmuramic acid 6-phosphate (R12755, EC 2.7.1.170). Catalysed by anhydro-N-acetylmuramic acid kinase: NIES3275_44790.
* D-Glucosamine 6-phosphate => D-Fructose 6-phosphate. D-Glucosamine 6-phosphate + H2O <=> D-Fructose 6-phosphate + Ammonia (R00765, EC 3.5.99.6). Catalysed by glucosamine-6-phosphate deaminase: NIES3275_04830.
* UDP-N-acetyl-alpha-D-glucosamine <=> UDP-N-acetyl-D-mannosamine (R00420, EC 5.1.3.14). Catalysed by UDP-N-acetylglucosamine 2-epimerase (non-hydrolysing): NIES3275_35230.
* N-Acetyl-D-glucosamine <=> N-Acetyl-D-mannosamine (R01207, EC 5.1.3.8). Catalysed by N-acylglucosamine 2-epimerase: NIES3275_64890.
* N-Acetyl-D-mannosamine 6-phosphate <=> N-Acetyl-D-glucosamine 6-phosphate. N-Acetyl-D-glucosamine 6-phosphate <=> N-Acetyl-D-mannosamine 6-phosphate (R02087, EC 5.1.3.9). Catalysed by N-acylglucosamine-6-phosphate 2-epimerase: NIES3275_20320.
* N-Acetyl-D-glucosamine 6-phosphate => D-Glucosamine 6-phosphate. N-Acetyl-D-glucosamine 6-phosphate + H2O <=> D-Glucosamine 6-phosphate + Acetate (R02059, EC 3.5.1.25). Catalysed by N-acetylglucosamine-6-phosphate deacetylase: NIES3275_63410.
* Chitobiose => N-Acetyl-D-glucosamine. Chitobiose + H2O <=> 2 N-Acetyl-D-glucosamine (R00022, EC 3.2.1.52). Catalysed by beta-N-acetylhexosaminidase: NIES3275_00190.
* N-Acetylmuramic acid 6-phosphate <=> N-Acetyl-D-glucosamine 6-phosphate. (R)-Lactate + N-Acetyl-D-glucosamine 6-phosphate <=> N-Acetylmuramic acid 6-phosphate + H2O (R08555, EC 4.2.1.126). Catalysed by N-acetylmuramic acid 6-phosphate etherase: murQ (NIES3275_04360).
* alpha-D-Glucose 6-phosphate <=> beta-D-Fructose 6-phosphate (R02740, EC 5.3.1.9). Catalysed by glucose-6-phosphate isomerase: NIES3275_43410.
* alpha-D-Glucose 6-phosphate <=> D-Fructose 6-phosphate (R13199, EC 5.3.1.9). Catalysed by glucose-6-phosphate isomerase: NIES3275_43410.
* D-Glucose 1-phosphate <=> ADP-glucose. ATP + D-Glucose 1-phosphate <=> Diphosphate + ADP-glucose (R00948, EC 2.7.7.27). Catalysed by glucose-1-phosphate adenylyltransferase: glgC (NIES3275_66030).
* D-Glucose 1-phosphate <=> CDP-glucose. CTP + D-Glucose 1-phosphate <=> Diphosphate + CDP-glucose (R00956, EC 2.7.7.33). Catalysed by glucose-1-phosphate cytidylyltransferase: NIES3275_43530, NIES3275_43930.
* D-Glucose 1-phosphate => dTDP-glucose. dTTP + D-Glucose 1-phosphate <=> Diphosphate + dTDP-glucose (R02328, EC 2.7.7.24). Catalysed by glucose-1-phosphate thymidylyltransferase: rfbA (NIES3275_49910).
* UDP-glucose => UDP-6-sulfoquinovose. UDP-glucose + Sulfite <=> UDP-6-sulfoquinovose + H2O (R05775, EC 3.13.1.1). Catalysed by UDP-sulfoquinovose synthase: NIES3275_26290.
* UDP-L-arabinose <=> UDP-L-arabinofuranose (R09009, EC 5.4.99.9). Catalysed by UDP-galactopyranose mutase: NIES3275_39680.
* D-Fructose => D-Fructose 6-phosphate. ATP + D-Fructose <=> ADP + D-Fructose 6-phosphate (R00760, EC 2.7.1.4). Catalysed by fructokinase: NIES3275_01190.

Modules complete in this genome
* UDP-Glc biosynthesis, Glc => UDP-Glc (M00549)
* UDP-GlcNAc biosynthesis, prokaryotes, Fru-6P => UDP-GlcNAc (M00909)
* UDP-MurNAc biosynthesis, Fru-6P => UDP-MurNAc (M00995)
* GDP-D-Rha4N biosynthesis, Fru-6P => GDP-D-Rha4N (M01006)
* UDP-Galf biosynthesis, UDP-Glc => UDP-Galf (M01004)
* GDP-Man biosynthesis, Fru-6P => GDP-Man (M01000)
